L-tryptophan degradation via kynurenine pathway in Undibacterium pigrum

Class: Amino-acid degradation. Proteins placed by automatic annotation (unreviewed entries).

Sub-pathway: L-kynurenine from L-tryptophan
Step 1 of 2: tryptophan 2,3-dioxygenase (EC 1.13.11.11). Genes: kynA (DFR42_110187, A0A318IZK1)
  L-tryptophan + O2 = N-formyl-L-kynurenine [RHEA:24536]
